# RNA processing > pre-mRNA splicing > U2-type-intron-specific major spliceosome > U4/U6 small nuclear ribonucleoprotein particle (snRNP)

Organism: Triticum dicoccoides
Source: MapMan bin assignment (PLAZA 5.0)

RNA processing > pre-mRNA splicing > U2-type-intron-specific major spliceosome > U4/U6 small nuclear ribonucleoprotein particle (snRNP) > protein factor (PRPF3) (5):
LOC119287869, TRIDC4AG060530, TRIDC5AG027640, TRIDC5BG029070, TRIDC7AG009380

RNA processing > pre-mRNA splicing > U2-type-intron-specific major spliceosome > U4/U6 small nuclear ribonucleoprotein particle (snRNP) > protein factor (PRPF4) (4):
TRIDC2BG025830, TRIDC4AG023340, TRIDC2AG022360, TRIDC4BG026060

RNA processing > pre-mRNA splicing > U2-type-intron-specific major spliceosome > U4/U6 small nuclear ribonucleoprotein particle (snRNP) > protein factor (PRPF31) (4):
LOC119290580, LOC119349388, LOC119361843, TRIDC2BG039620

RNA processing > pre-mRNA splicing > U2-type-intron-specific major spliceosome > U4/U6 small nuclear ribonucleoprotein particle (snRNP) > protein factor (NHP2L1/SNU13) (4):
- LOC119317740 (H/ACA ribonucleoprotein complex subunit 2-like protein)
- LOC119322723 (H/ACA ribonucleoprotein complex subunit 2-like protein)
- TRIDC4AG010230
- TRIDC4BG040350

Identifier: 16.2.1.3
Parent bin: RNA processing > pre-mRNA splicing > U2-type-intron-specific major spliceosome
Child terms with annotated genes: RNA processing > pre-mRNA splicing > U2-type-intron-specific major spliceosome > U4/U6 small nuclear ribonucleoprotein particle (snRNP) > protein factor (PRPF3) (5); RNA processing > pre-mRNA splicing > U2-type-intron-specific major spliceosome > U4/U6 small nuclear ribonucleoprotein particle (snRNP) > protein factor (PRPF4) (4); RNA processing > pre-mRNA splicing > U2-type-intron-specific major spliceosome > U4/U6 small nuclear ribonucleoprotein particle (snRNP) > protein factor (PRPF31) (4); RNA processing > pre-mRNA splicing > U2-type-intron-specific major spliceosome > U4/U6 small nuclear ribonucleoprotein particle (snRNP) > protein factor (NHP2L1/SNU13) (4)
